AMP biosynthesis via de novo pathway in Microvirga guangxiensis

Class: Purine metabolism. Proteins placed by automatic annotation (unreviewed entries).

Sub-pathway: AMP from IMP
Step 1 of 2: adenylosuccinate synthase (EC 6.3.4.4). Genes: purA (SAMN02927923_04431, A0A1G5LJY2)
  IMP + L-aspartate + GTP = N(6)-(1,2-dicarboxyethyl)-AMP + GDP + phosphate + 2 H(+) [RHEA:15753]
Step 2 of 2: adenylosuccinate lyase (EC 4.3.2.2). Genes: SAMN02927923_04260 (A0A1G5LHB3)
  N(6)-(1,2-dicarboxyethyl)-AMP = fumarate + AMP [RHEA:16853]
  (2S)-2-[5-amino-1-(5-phospho-beta-D-ribosyl)imidazole-4-carboxamido]succinate = 5-amino-1-(5-phospho-beta-D-ribosyl)imidazole-4-carboxamide + fumarate [RHEA:23920]
